adenosylcobinamideGDP salvage from cobinamide II in Paragemmobacter aquarius
Subsystem of Gemmobacter-aquarius (paromita98/RECONSTRUCTION-OF-GENOME-SCALE-METABOLIC-MODEL), a genome-scale metabolic model of Paragemmobacter aquarius. It holds 7 reactions and 1 gene.

- ATP + Cob(I)yrinate diamide <-> Triphosphate + Adenosyl cobyrinate diamide in the cytosol. ATP:cob(I)yrinic acid-a,c-diamide Cobeta-adenosyltransferase (EC 2.5.1.17), no gene assigned.
- ATP + Cobinamide <-> Triphosphate + Adenosyl cobinamide in the cytosol. ATP:cobinamide Cobeta-adenosyltransferase (EC 2.5.1.17), no gene assigned.
- ATP + Cbl <-> Triphosphate + Calomide in the cytosol. ATP:cob(I)alamin Co-beta-adenosyltransferase (EC 2.5.1.17), no gene assigned.
- ATP + Adenosylcobyric acid + (R)-1-Aminopropan-2-yl phosphate -> Phosphate + H+ + ADP + Adenosyl cobinamide phosphate in the cytosol. adenosylcobyric acid:(R)-1-aminopropan-2-yl phosphate ligase (EC 6.3.1.10), encoded by NZ_CP028918_1_2943538_2944395. KEGG R06529; MetaNetX MNXR95439.
- GTP + Adenosyl cobinamide phosphate <-> PPi + Adenosylcobinamide-GDP in the cytosol. Adenosyl cobinamide phosphate guanyltransferase (EC 2.7.7.62), no gene assigned. KEGG R05222; MetaNetX MNXR95216.
- ATP + Adenosylcobyric acid + 1-Aminopropan-2-ol -> Phosphate + H+ + ADP + Adenosyl cobinamide in the cytosol. adenosylcobyric acid:(R)-1-aminopropan-2-ol ligase (ADP-forming) (EC 6.3.1.10), encoded by NZ_CP028918_1_2943538_2944395. KEGG R07302; MetaNetX MNXR95438.
- H2O + ATP + Cbl -> PPi + Phosphate + H+ + Calomide in the cytosol. cob(I)alamin adenosyltransferase (EC 2.5.1.17), no gene assigned.